Pathway: Nicotinate and nicotinamide metabolism - Streptomyces graminofaciens
KEGG pathway sgrf00760
Organism: Streptomyces graminofaciens (Prokaryotes > Bacteria > Actinomycetota > Streptomyces)
Derived from the reference map by orthology, which does not show that the pathway is active here.
Class: Metabolism > Metabolism of cofactors and vitamins

## NAD biosynthesis, aspartate => quinolinate => NAD (module M00115, complete in this genome)
1) L-Aspartate => Iminoaspartate. L-Aspartate + Oxygen <=> Iminoaspartate + Hydrogen peroxide (R00481, EC 1.4.3.16). Catalysed by L-aspartate oxidase: SGFS_068800.
2) Iminoaspartate => Quinolinate. Quinolinate + 2 H2O + Orthophosphate <=> Iminoaspartate + Glycerone phosphate (R04292, EC 2.5.1.72). Catalysed by quinolinate synthase: SGFS_084210.
3) Quinolinate => Nicotinate D-ribonucleotide. Nicotinate D-ribonucleotide + Diphosphate + CO2 <=> Quinolinate + 5-Phospho-alpha-D-ribose 1-diphosphate (R03348, EC 2.4.2.19). Catalysed by nicotinate-nucleotide pyrophosphorylase (carboxylating): SGFS_068810.
4) Nicotinate D-ribonucleotide <=> Deamino-NAD+. ATP + Nicotinate D-ribonucleotide <=> Diphosphate + Deamino-NAD+ (R03005, EC 2.7.7.18). Catalysed by nicotinate-nucleotide adenylyltransferase: SGFS_077010.
5) Deamino-NAD+ => NAD+. ATP + Deamino-NAD+ + L-Glutamine + H2O <=> AMP + Diphosphate + NAD+ + L-Glutamate (R00257, EC 6.3.5.1). Catalysed by NAD+ synthase (glutamine-hydrolysing): SGFS_033100.

## Nicotine degradation, pyridine pathway, nicotine => 2,6-dihydroxypyridine/succinate semialdehyde (module M00810, partly present)
1) Nicotine => (S)-6-Hydroxynicotine. Nicotine + Acceptor + H2O <=> (S)-6-Hydroxynicotine + Reduced acceptor (R02860, EC 1.5.99.4). Catalysed by nicotine dehydrogenase subunit A: SGFS_017930; nicotine dehydrogenase subunit B: SGFS_017920; nicotine dehydrogenase subunit C: SGFS_017910.
2) (S)-6-Hydroxynicotine => 5-(6-Hydroxypyridin-3-yl)-1-methyl-3,4-dihydro-2H-pyrrol-1-ium. (S)-6-Hydroxynicotine + Oxygen <=> 5-(6-Hydroxypyridin-3-yl)-1-methyl-3,4-dihydro-2H-pyrrol-1-ium + Hydrogen peroxide (R13642). Catalysed by (S)-6-hydroxynicotine oxidase: SGFS_017850.
3) New starting compound: (R)-Nicotine => (R)-6-Hydroxynicotine. (R)-Nicotine + Acceptor + H2O <=> (R)-6-Hydroxynicotine + Reduced acceptor (R07946, EC 1.5.99.4). Catalysed by nicotine dehydrogenase subunit A: SGFS_017930; nicotine dehydrogenase subunit B: SGFS_017920; nicotine dehydrogenase subunit C: SGFS_017910.
4) (R)-6-Hydroxynicotine => 5-(6-Hydroxypyridin-3-yl)-1-methyl-3,4-dihydro-2H-pyrrol-1-ium. Reaction R13644. No gene is listed for this step.
5) 5-(6-Hydroxypyridin-3-yl)-1-methyl-3,4-dihydro-2H-pyrrol-1-ium => 6-Hydroxypseudooxynicotine. 5-(6-Hydroxypyridin-3-yl)-1-methyl-3,4-dihydro-2H-pyrrol-1-ium + H2O <=> 6-Hydroxypseudooxynicotine (R13643). Non-enzymatic.
6) 6-Hydroxypseudooxynicotine => 2,6-Dihydroxypseudooxynicotine. 6-Hydroxypseudooxynicotine + Acceptor + H2O <=> 2,6-Dihydroxypseudooxynicotine + Reduced acceptor (R07514, EC 1.5.99.14). Catalysed by 6-hydroxypseudooxynicotine dehydrogenase subunit alpha: SGFS_017990; 6-hydroxypseudooxynicotine dehydrogenase subunit gamma: SGFS_017820.
7) 2,6-Dihydroxypseudooxynicotine => 2,6-Dihydroxypyridine + 4-Methylaminobutyrate. 2,6-Dihydroxypseudooxynicotine + H2O <=> 2,6-Dihydroxypyridine + 4-Methylaminobutyrate (R07515, EC 3.7.1.19). Catalysed by 2,6-dihydroxypseudooxynicotine hydrolase: SGFS_017810.
8) 4-Methylaminobutyrate => Succinate semialdehyde. Reaction R10101. No gene is listed for this step.

## Further reactions
* 2,6-Dihydroxypyridine => 2,3,6-Trihydroxypyridine. 2,6-Dihydroxypyridine + Oxygen + NADH + H+ <=> 2,3,6-Trihydroxypyridine + NAD+ + H2O (R04130, EC 1.14.13.10). Catalysed by 2,6-dihydroxypyridine 3-monooxygenase: SGFS_017950.
* Succinate semialdehyde => Succinate. Succinate semialdehyde + NAD+ + H2O <=> Succinate + NADH + H+ (R00713, EC 1.2.1.16). Catalysed by succinate-semialdehyde dehydrogenase / glutarate-semialdehyde dehydrogenase: SGFS_095780, SGFS_098830, SGFS_003000, SGFS_069810, SGFS_072980.
* Succinate semialdehyde => Succinate. Succinate semialdehyde + NADP+ + H2O <=> Succinate + NADPH + H+ (R00714, EC 1.2.1.16, 1.2.1.79). Catalysed by succinate-semialdehyde dehydrogenase / glutarate-semialdehyde dehydrogenase: SGFS_095780, SGFS_098830, SGFS_003000, SGFS_069810, SGFS_072980.
* Nicotinate D-ribonucleotide <=> Nicotinate. Nicotinate D-ribonucleotide + Diphosphate + ADP + Orthophosphate <=> Nicotinate + 5-Phospho-alpha-D-ribose 1-diphosphate + ATP + H2O + H+ (R01724, EC 6.3.4.21). Catalysed by nicotinate phosphoribosyltransferase: SGFS_009160, SGFS_048390.
* Nicotinate D-ribonucleotide => Nicotinate D-ribonucleoside. Nicotinate D-ribonucleotide + H2O <=> Nicotinate D-ribonucleoside + Orthophosphate (R03346, EC 3.1.3.5). Catalysed by 5'-nucleotidase: SGFS_056940; 5'-nucleotidase: SGFS_047860.
* Nicotinate D-ribonucleoside <=> Nicotinate. Nicotinate D-ribonucleoside + Orthophosphate <=> Nicotinate + alpha-D-Ribose 1-phosphate + H+ (R02295, EC 2.4.2.1). Catalysed by purine-nucleoside phosphorylase: SGFS_046810; purine-nucleoside phosphorylase: SGFS_102700.
* Deamino-NAD+ => Nicotinate D-ribonucleotide. Deamino-NAD+ + H2O <=> AMP + Nicotinate D-ribonucleotide (R03004, EC 3.6.1.22). Catalysed by NAD+ diphosphatase: SGFS_044260.
* Nicotinamide => Nicotinate. Nicotinamide + H2O <=> Nicotinate + Ammonia (R01268, EC 3.5.1.19). Catalysed by nicotinamidase/pyrazinamidase: SGFS_006560, SGFS_104370, SGFS_048400.
* NAD+ => Nicotinamide D-ribonucleotide. NAD+ + H2O <=> AMP + Nicotinamide D-ribonucleotide (R00103, EC 3.6.1.22). Catalysed by NAD+ diphosphatase: SGFS_044260.
* Nicotinamide D-ribonucleotide <=> NAD+. ATP + Nicotinamide D-ribonucleotide <=> Diphosphate + NAD+ (R00137, EC 2.7.7.18). Catalysed by nicotinate-nucleotide adenylyltransferase: SGFS_077010.
* NAD+ => NADP+. ATP + NAD+ <=> ADP + NADP+ (R00104, EC 2.7.1.23). Catalysed by NAD+ kinase: SGFS_089200.
* NAD+ => Nicotinamide. NAD+ + Histone N6-acetyl-L-lysine + H2O <=> Nicotinamide + Histone-L-lysine + O-Acetyl-ADP-ribose + H+ (R10633, EC 2.3.1.286). Catalysed by NAD-dependent protein deacetylase/lipoamidase: SGFS_030280.
* NAD+ => Nicotinamide. NAD+ + Protein N6-acetyl-L-lysine + H2O <=> Nicotinamide + Protein lysine + O-Acetyl-ADP-ribose + H+ (R10634, EC 2.3.1.286). Catalysed by NAD-dependent protein deacetylase/lipoamidase: SGFS_030280.
* Nicotinamide D-ribonucleotide => Nicotinate D-ribonucleotide. Nicotinamide D-ribonucleotide + H2O <=> Nicotinate D-ribonucleotide + Ammonia (R02322, EC 3.5.1.42). Catalysed by nicotinamide-nucleotide amidase: SGFS_037930.
* Nicotinamide D-ribonucleotide => Nicotinamide-beta-riboside. Nicotinamide D-ribonucleotide + H2O <=> Nicotinamide-beta-riboside + Orthophosphate (R02323, EC 3.1.3.5). Catalysed by 5'-nucleotidase: SGFS_056940; 5'-nucleotidase: SGFS_047860.
* Nicotinamide-beta-riboside <=> Nicotinamide. Nicotinamide-beta-riboside + Orthophosphate <=> Nicotinamide + alpha-D-Ribose 1-phosphate (R02294, EC 2.4.2.1). Catalysed by purine-nucleoside phosphorylase: SGFS_046810; purine-nucleoside phosphorylase: SGFS_102700.

## Modules complete in this genome
* NAD biosynthesis, aspartate => quinolinate => NAD (M00115)
